Organism: Nocardioides panaciterrulae. Proteins placed by automatic annotation (unreviewed entries).

Sub-pathway: 5-phospho-alpha-D-ribose 1-diphosphate from D-ribose 5-phosphate (route I)
Step 1 of 1: ribose-phosphate diphosphokinase (EC 2.7.6.1). Genes: prs (BJZ21_003180, A0A7Y9E8S1)
  D-ribose 5-phosphate + ATP = 5-phospho-alpha-D-ribose 1-diphosphate + AMP + H(+) [RHEA:15609]

Pathway: 5-phospho-alpha-D-ribose 1-diphosphate biosynthesis (metabolic intermediate biosynthesis) in Nocardioides panaciterrulae.
